Sphingolipid metabolism in Ogataea arabinofermentans

Class: Lipid metabolism. Proteins placed by automatic annotation (unreviewed entries).

Member: 3-dehydrosphinganine reductase (EC 1.1.1.102). Genes: CANARDRAFT_7055 (A0A1E4T1P6)
  sphinganine + NADP(+) = 3-oxosphinganine + NADPH + H(+) [RHEA:22640]
Member: sphingolipid 8-(E)-desaturase (EC 1.14.19.18). Genes: CANARDRAFT_203273 (A0A1E4SVJ1)
  an N-acylsphing-4-enine + 2 Fe(II)-[cytochrome b5] + O2 + 2 H(+) = a (4E,8E)-4-sphinga-4,8-dienine ceramide + 2 Fe(III)-[cytochrome b5] + 2 H2O [RHEA:46280]
Member: sphingolipid 4-desaturase (EC 1.14.19.17). Genes: CANARDRAFT_177396 (A0A1E4SW02)
  an N-acylsphinganine + 2 Fe(II)-[cytochrome b5] + O2 + 2 H(+) = an N-acylsphing-4-enine + 2 Fe(III)-[cytochrome b5] + 2 H2O [RHEA:46544]
Other members. Genes: CANARDRAFT_197734 (A0A1E4T2J4)
